MapMan bin: Nutrient uptake > metal homeostasis > iron > regulation > iron-binding sensor (HRZ/BRUTUS)
Species: Tripterygium wilfordii
Database: MapMan bin assignment (PLAZA 5.0)
Identifier: 25.4.2.1.1
Parent bin: Nutrient uptake > metal homeostasis > iron > regulation

Genes assigned to this bin (2):
- TWI60G0259
- TWI15G0474
